Organism: Rattus norvegicus

Inferred computationally, by protein orthology, from the curated human pathway; names of forms and residue numbers follow that pathway's proteins.

Steps, following the curated links (steps without a link are placed after those that make their inputs):

Reaction 1: Digestion of branched starch (amylopectin) by extracellular amylase
Inputs: starch (amylopectin) + H2O
Outputs: Mal + maltotriose + limit dextrin
Location: extracellular region
Catalyst: alpha-amylase, alpha-amylase activity (EC 3.2.1.1)
Where:
  Mal = maltose
  maltotriose = alpha-maltotriose
  alpha-amylase = any of Homologues of AMY2A, A0A8I5ZU41
  Homologues of AMY2A = any of A0A8I5YBI0, A0A8I5ZU41, A0A8I6AIH1, AMY2A (Amy2a3)
Evidence (PubMed): 10769135, 2452973, 15299664, 8368500
Leads to: step 5, step 4, step 2

Reaction 2: Digestion of 1-6 linkages of limit dextrins to yield maltose, maltotriose, longer maltosides, and glucose
Inputs: limit dextrin + H2O
Outputs: Glc + Mal + maltotriose
Location: extracellular region
Catalyst: sucrase-isomaltase dimer [plasma membrane], alpha-1,4-glucosidase activity (EC 3.2.1.20)
Where:
  Glc = D-glucopyranose
  sucrase-isomaltase dimer = complex of 2 sucrase-isomaltase
  sucrase-isomaltase = complex of SI(1008-1826) (Si), SI(2-1006) (Si)
Evidence (PubMed): 807575, 3897250, 9446624
Leads to: step 5, step 4
Leads on, in another pathway, to: SLC5A1 cotransports Glc,Gal with Na+ from extracellular region to cytosol

Reaction 3: Digestion of linear starch (amylose) by extracellular amylase
Inputs: starch (amylose) + H2O
Outputs: Mal + maltotriose
Location: extracellular region
Catalyst: alpha-amylase, alpha-amylase activity (EC 3.2.1.1)
Evidence (PubMed): 10769135, 2452973, 15299664, 8368500
Leads to: step 5, step 4

Reaction 4: maltotriose + H2O => maltose + D-glucose (sucrase-isomaltase)
Inputs: maltotriose + H2O
Outputs: Glc + Mal
Location: extracellular region
Catalyst: sucrase-isomaltase dimer [plasma membrane], alpha-1,4-glucosidase activity (EC 3.2.1.20)
Evidence (PubMed): 12547908, 3897250
Leads to: step 5
Leads on, in another pathway, to: SLC5A1 cotransports Glc,Gal with Na+ from extracellular region to cytosol

Reaction 5: maltose + H2O => 2 D-glucose (sucrase-isomaltase)
Inputs: Mal + H2O
Outputs: 2 Glc
Location: extracellular region
Catalyst: sucrase-isomaltase dimer [plasma membrane], alpha-1,4-glucosidase activity (EC 3.2.1.20)
Evidence (PubMed): 12547908, 3897250
Leads on, in another pathway, to: SLC5A1 cotransports Glc,Gal with Na+ from extracellular region to cytosol

Reaction 6: CHIT1 hydrolyses CHIT to 3xADGP
Inputs: H2O + CHIT
Outputs: 3 ADGP
Location: extracellular region
Catalyst: CHIT1, hydrolase activity, hydrolyzing O-glycosyl compounds (EC 3.2.1)
Where:
  CHIT = chitotriose
  ADGP = 2-amino-2-deoxy-D-glucopyranose
Evidence (PubMed): 7836450

Reaction 7: isomaltose + H2O => 2 D-glucose (sucrase-isomaltase)
Inputs: iMal + H2O
Outputs: 2 Glc
Location: extracellular region
Catalyst: sucrase-isomaltase dimer [plasma membrane], alpha-1,4-glucosidase activity (EC 3.2.1.20)
Where:
  iMal = isomaltose
Evidence (PubMed): 20356844, 7906143, 3897250, 3800897

Reaction 8: sucrose + H2O => glucose + fructose
Inputs: Suc + H2O
Outputs: Fru + Glc
Location: extracellular region
Catalyst: sucrase-isomaltase dimer [plasma membrane], sucrose alpha-glucosidase activity (active unit: SI(1008-1826) (Si)) (EC 3.2.1.48)
Where:
  Suc = sucrose
  Fru = D-fructose
Evidence (PubMed): 807575, 3897250, 3800897
Leads on, in another pathway, to: SLC5A1 cotransports Glc,Gal with Na+ from extracellular region to cytosol; Transport (influx) of fructose by GLUT5

Reaction 9: lactose + H2O => D-glucose + D-galactose
Inputs: Lac + H2O
Outputs: Glc + D-galactose
Location: extracellular region
Catalyst: LCT dimer [plasma membrane], lactase activity (EC 3.2.1.108)
Where:
  Lac = lactose
  D-galactose = aldehydo-D-galactose
  LCT dimer = complex of 2 LCT
Evidence (PubMed): 8951031, 14616060, 12692040, 3897250, 19955176, 7487100
Leads on, in another pathway, to: SLC5A1 cotransports Glc,Gal with Na+ from extracellular region to cytosol

Reaction 10: CHIA hydrolyses chitin
Inputs: chitin + H2O
Outputs: GlcNAc-beta1,4-GlcNAc + GlcNAc-beta1,4-GlcNAc-beta1,4-GlcNAc
Location: extracellular region
Catalyst: CHIA, chitinase activity (EC 3.2.1.14)
Where:
  GlcNAc-beta1,4-GlcNAc = N-acetyl-beta-D-glucosaminyl-(1->4)-N-acetyl-beta-D-glucosaminyl group
  GlcNAc-beta1,4-GlcNAc-beta1,4-GlcNAc = N-acetyl-beta-D-glucosaminyl-(1->4)-N-acetyl-beta-D-glucosaminyl-(1->4)-N-acetyl-beta-D-glucosaminyl group
Evidence (PubMed): 19241384, 16584180, 19435888, 11085997, 18824549

Genes (8): A0A8I5YBI0, A0A8I5ZU41, A0A8I6AIH1, Amy2a3, Chia, Chit1, Lct, Si

Pathway: Digestion of dietary carbohydrate
Reactome R-RNO-189085; GO: polysaccharide digestion (GO:0044245)

Parent pathway: Digestion

Evidence (PubMed): 7555019